Tumor Lysis Syndrome
Mus musculus, Rat Genome Database disease ontology annotations

A syndrome resulting from cytotoxic therapy, occurring generally in aggressive, rapidly proliferating lymphoproliferative disorders. It is characterized by combinations of hyperuricemia, lactic acidosis, hyperkalemia, hyperphosphatemia and hypocalcemia.

Identifier: DOID:9003827
Synonyms: Tumor Lysis Syndromes; Tumour Lysis Syndrome; Tumour Lysis Syndromes
Parent terms: is a lymphoproliferative syndrome; is a syndrome
Evidence codes: ISO sequence orthology

Genes annotated directly (1):
- Uox (urate oxidase): ISO from CTD PMID:16313266
